# Citrate cycle (TCA cycle) - Fluviispira sanaruensis
KEGG pathway sbf00020
Organism: Fluviispira sanaruensis (Prokaryotes > Bacteria > Bdellovibrionota > Fluviispira)
Projected from a reference pathway through KEGG orthologs, so not all of it need apply to this organism.
Class: Metabolism > Carbohydrate metabolism

## Citrate cycle, first carbon oxidation, oxaloacetate => 2-oxoglutarate (module M00010, complete in this genome)
1) Oxaloacetate + Acetyl-CoA <=> Citrate. Citrate + CoA <=> Acetyl-CoA + H2O + Oxaloacetate (R00351, EC 2.3.3.1, 2.3.3.5). Catalysed by citrate synthase: JCM31447_00170, JCM31447_27320; 2-methylcitrate synthase: JCM31447_02820.
2) Citrate <=> Isocitrate. Citrate <=> cis-Aconitate + H2O (R01325, EC 4.2.1.3). Catalysed by aconitate hydratase A / 2-methylisocitrate dehydratase: JCM31447_02110. Then: Isocitrate <=> cis-Aconitate + H2O (R01900, EC 4.2.1.3). Catalysed by aconitate hydratase A / 2-methylisocitrate dehydratase: JCM31447_02110. Alternatively: Citrate <=> Isocitrate (R01324, EC 4.2.1.3). Catalysed by aconitate hydratase A / 2-methylisocitrate dehydratase: JCM31447_02110.
3) Isocitrate => 2-Oxoglutarate. Isocitrate + NADP+ <=> Oxalosuccinate + NADPH + H+ (R01899, EC 1.1.1.42). Catalysed by isocitrate dehydrogenase: JCM31447_01030. Then: Oxalosuccinate <=> 2-Oxoglutarate + CO2 (R00268, EC 1.1.1.42). Catalysed by isocitrate dehydrogenase: JCM31447_01030. Alternatively: Isocitrate + NADP+ <=> 2-Oxoglutarate + CO2 + NADPH + H+ (R00267, EC 1.1.1.42). Catalysed by isocitrate dehydrogenase: JCM31447_01030.

## Pyruvate oxidation, pyruvate => acetyl-CoA (module M00307, complete in this genome)
1) Pyruvate + Thiamin diphosphate => 2-(alpha-Hydroxyethyl)thiamine diphosphate. Pyruvate + Thiamin diphosphate <=> 2-(alpha-Hydroxyethyl)thiamine diphosphate + CO2 (R00014, EC 1.2.4.1). Catalysed by pyruvate dehydrogenase E1 component subunit alpha: pdhA (JCM31447_10280); pyruvate dehydrogenase E1 component subunit beta: JCM31447_10290.
2) 2-(alpha-Hydroxyethyl)thiamine diphosphate + Enzyme N6-(lipoyl)lysine <=> [Dihydrolipoyllysine-residue acetyltransferase] S-acetyldihydrolipoyllysine + Thiamin diphosphate (R03270, EC 1.2.4.1). Catalysed by pyruvate dehydrogenase E1 component subunit alpha: pdhA; pyruvate dehydrogenase E1 component subunit beta: JCM31447_10290.
3) [Dihydrolipoyllysine-residue acetyltransferase] S-acetyldihydrolipoyllysine <=> Acetyl-CoA + Enzyme N6-(dihydrolipoyl)lysine. Acetyl-CoA + Enzyme N6-(dihydrolipoyl)lysine <=> CoA + [Dihydrolipoyllysine-residue acetyltransferase] S-acetyldihydrolipoyllysine (R02569, EC 2.3.1.12). Catalysed by pyruvate dehydrogenase E2 component (dihydrolipoyllysine-residue acetyltransferase): sucB (JCM31447_13490), JCM31447_318800.
  Alternative to steps 1-3: Pyruvate => Acetyl-CoA. Pyruvate + CoA + NAD+ <=> Acetyl-CoA + CO2 + NADH + H+ (R00209, EC 1.2.1.104). Catalysed by pyruvate dehydrogenase E1 component subunit alpha: pdhA; pyruvate dehydrogenase E1 component subunit beta: JCM31447_10290; dihydrolipoyl dehydrogenase: lpdA (JCM31447_13480); pyruvate dehydrogenase E2 component (dihydrolipoyllysine-residue acetyltransferase): sucB, JCM31447_318800.
4) Enzyme N6-(dihydrolipoyl)lysine <=> Enzyme N6-(lipoyl)lysine. Enzyme N6-(dihydrolipoyl)lysine + NAD+ <=> Enzyme N6-(lipoyl)lysine + NADH + H+ (R07618, EC 1.8.1.4). Catalysed by dihydrolipoyl dehydrogenase: lpdA.

## Citrate cycle (TCA cycle, Krebs cycle) (module M00009, partly present)
1) Acetyl-CoA + Oxaloacetate <=> Citrate. Reaction R00351 (JCM31447_00170, JCM31447_27320, JCM31447_02820), as in step 1 of module M00010.
2) Citrate <=> Isocitrate. Reaction R01325 (JCM31447_02110), as in step 2 of module M00010. Then: Reaction R01900 (JCM31447_02110), as in step 2 of module M00010. Alternatively: Reaction R01324 (JCM31447_02110), as in step 2 of module M00010.
3) Isocitrate => 2-Oxoglutarate. Reaction R01899 (JCM31447_01030), as in step 3 of module M00010. Then: Reaction R00268 (JCM31447_01030), as in step 3 of module M00010. Alternatively: Reaction R00267 (JCM31447_01030), as in step 3 of module M00010.
4) 2-Oxoglutarate + Enzyme N6-(lipoyl)lysine => [Dihydrolipoyllysine-residue succinyltransferase] S-succinyldihydrolipoyllysine. 2-Oxoglutarate + Thiamin diphosphate <=> 3-Carboxy-1-hydroxypropyl-ThPP + CO2 (R00621, EC 1.2.4.2). Catalysed by 2-oxoglutarate dehydrogenase E1 component: JCM31447_14170. Then: 3-Carboxy-1-hydroxypropyl-ThPP + Enzyme N6-(lipoyl)lysine <=> [Dihydrolipoyllysine-residue succinyltransferase] S-succinyldihydrolipoyllysine + Thiamin diphosphate (R03316, EC 1.2.4.2). Catalysed by 2-oxoglutarate dehydrogenase E1 component: JCM31447_14170. Alternatively: 2-Oxoglutarate + Enzyme N6-(lipoyl)lysine <=> [Dihydrolipoyllysine-residue succinyltransferase] S-succinyldihydrolipoyllysine + CO2 (R01700, EC 1.2.4.2). Catalysed by 2-oxoglutarate dehydrogenase E1 component: JCM31447_14170.
5) [Dihydrolipoyllysine-residue succinyltransferase] S-succinyldihydrolipoyllysine <=> Succinyl-CoA + Enzyme N6-(dihydrolipoyl)lysine. Reaction R02570. No gene is listed for this step.
6) Enzyme N6-(dihydrolipoyl)lysine <=> Enzyme N6-(lipoyl)lysine. Reaction R07618 (lpdA), as in step 4 of module M00307.
7) Succinyl-CoA <=> Succinate. ATP + Succinate + CoA <=> ADP + Orthophosphate + Succinyl-CoA (R00405, EC 6.2.1.5). Catalysed by succinyl-CoA synthetase alpha subunit: JCM31447_29900; succinyl-CoA synthetase beta subunit: JCM31447_29890.
8) Succinate <=> Fumarate. Quinone + Succinate <=> Hydroquinone + Fumarate (R02164, EC 1.3.5.1). Catalysed by succinate dehydrogenase flavoprotein subunit: sdhA (JCM31447_22360), JCM31447_26990; succinate dehydrogenase iron-sulfur subunit: JCM31447_26980; succinate dehydrogenase cytochrome b subunit: JCM31447_27000.
9) Fumarate <=> (S)-Malate. (S)-Malate <=> Fumarate + H2O (R01082, EC 4.2.1.2). Catalysed by fumarate hydratase, class II: fumC (JCM31447_25620).
10) (S)-Malate <=> Oxaloacetate. (S)-Malate + NAD+ <=> Oxaloacetate + NADH + H+ (R00342, EC 1.1.1.37). Catalysed by malate dehydrogenase: JCM31447_10670.

## Further reactions
  Oxaloacetate => Phosphoenolpyruvate. ATP + Oxaloacetate <=> ADP + Phosphoenolpyruvate + CO2 (R00341, EC 4.1.1.49). Catalysed by phosphoenolpyruvate carboxykinase (ATP): JCM31447_19210.

## Modules complete in this genome
  Citrate cycle, first carbon oxidation, oxaloacetate => 2-oxoglutarate (M00010)
  Pyruvate oxidation, pyruvate => acetyl-CoA (M00307)
  Methylcitrate cycle (M00982)
